# Protein translocation > chloroplast > thylakoid membrane Sec1 translocation system

Organism: Zostera marina
Source: MapMan bin assignment (PLAZA 5.0)

Protein translocation > chloroplast > thylakoid membrane Sec1 translocation system > component SecA1 (2):
Zosma03g36910, Zosma03g36860

Protein translocation > chloroplast > thylakoid membrane Sec1 translocation system > component SecY1 (1):
- Zosma05g26970

Protein translocation > chloroplast > thylakoid membrane Sec1 translocation system > component SecE1 (1):
- Zosma01g00500

Identifier: 23.1.5
Parent bin: Protein translocation > chloroplast
Child terms with annotated genes: Protein translocation > chloroplast > thylakoid membrane Sec1 translocation system > component SecA1 (2); Protein translocation > chloroplast > thylakoid membrane Sec1 translocation system > component SecY1 (1); Protein translocation > chloroplast > thylakoid membrane Sec1 translocation system > component SecE1 (1)
